Transport in Lactobacillus acetotolerans NBRC 13120
Subsystem of EMBL GEMs Lactobacillus acetotolerans NBRC 13120, a genome-scale metabolic model of Lactobacillus acetotolerans NBRC 13120. It holds 83 reactions and 52 genes.
The model file names no subsystems; reactions are grouped by the subsystem or pathway that their identifiers have in BiGG, VMH, KEGG or MetaCyc, so a group may be only a fragment of its pathway.

1. 2  hydroxymethyl phenol transport inout via proton symport
   H+ [extracellular space] + 2 Hydroxymethyl phenol [extracellular space] ⇌ H+ [cytosol] + 2 Hydroxymethyl phenol [cytosol]

2. 2 Phosphoglycolate transport inout via proton symport
   H+ [extracellular space] + 2-Phosphoglycolate [extracellular space] ⇌ 2-Phosphoglycolate [cytosol] + H+ [cytosol]

3. 4-hydroxy-L-threonine transport
   4-Hydroxy-L-threonine [extracellular space] ⇌ 4-Hydroxy-L-threonine [periplasm]

4. 5 Methylthio D ribose transport inout via proton symport
   5-Methylthio-D-ribose [extracellular space] + H+ [extracellular space] ⇌ 5-Methylthio-D-ribose [cytosol] + H+ [cytosol]

5. L arabinitol transport via passive diffusion
   L Arabinitol [extracellular space] ⇌ L Arabinitol [cytosol]

6. 4 aminobenzoate extracellular to cytosol
   4-Aminobenzoate [extracellular space] ⇌ 4-Aminobenzoate [cytosol]

7. Acetoin transport via ABC system
   ATP [cytosol] + H2O [cytosol] + R Acetoin [extracellular space] → ADP [cytosol] + H+ [cytosol] + Phosphate [cytosol] + R Acetoin [cytosol]

8. Agmatine/putrescine antiporter (periplasm)
   Putrescine [cytosol] + Agmatine [periplasm] ⇌ Agmatine [cytosol] + Putrescine [periplasm]
   Genes: WP_060459589.1

9. L-arabinose transport via proton symport
   L-Arabinose [extracellular space] + H+ [extracellular space] ⇌ L-Arabinose [cytosol] + H+ [cytosol]
   Genes: WP_060459866.1

10. Arbutin transport via PEPPyr PTS
   Phosphoenolpyruvate [cytosol] + Arbutin [extracellular space] → Arbutin 6-phosphate [cytosol] + Pyruvate [cytosol]
   Genes: LA749_RS06085 and WP_060459034.1 and WP_060459650.1

11. R R  butanediol transport
   R R 2 3 Butanediol [cytosol] ⇌ R R 2 3 Butanediol [extracellular space]

12. Calcium efflux  via ABC system, EC 3.6.3, 3.6.3.8
   ATP [cytosol] + Calcium [cytosol] + H2O [cytosol] → ADP [cytosol] + H+ [cytosol] + Phosphate [cytosol] + Calcium [extracellular space]
   Genes: WP_060459696.1

13. Cadmium transport out via ABC system, EC 3.6.3.46
   ATP [cytosol] + Cadmium [cytosol] + H2O [cytosol] → ADP [cytosol] + H+ [cytosol] + Phosphate [cytosol] + Cadmium [extracellular space]
   Genes: WP_060459853.1

14. Cadminum transport out via antiport
   Cadmium [cytosol] + H+ [extracellular space] + Potassium [extracellular space] → H+ [cytosol] + Potassium [cytosol] + Cadmium [extracellular space]
   Genes: WP_060459218.1

15. Cellobiose transport via PEP:Pyr PTS
   Phosphoenolpyruvate [periplasm] + Cellobiose [extracellular space] → Pyruvate [periplasm] + 6pgg c [cytosol]
   Genes: WP_060459514.1

16. Cellobiose transport via PEP:Pyr PTS
   Phosphoenolpyruvate [cytosol] + Cellobiose [extracellular space] → Pyruvate [periplasm] + 6pgg c [cytosol]
   Genes: WP_060459514.1

17. Choline transport via ABC system
   ATP [cytosol] + H2O [cytosol] + Choline [extracellular space] → ADP [cytosol] + Choline [cytosol] + H+ [cytosol] + Phosphate [cytosol]
   Genes: (LA749_RS04665 and LA749_RS04660) or (LA749_RS05925 and LA749_RS05915 and WP_060459633.1 and WP_082137187.1) or (LA749_RS05925 and LA749_RS05930 and WP_060459633.1 and WP_082137187.1)

18. Choline sulfate transport in via ABC system
   ATP [cytosol] + H2O [cytosol] + Choline sulfate [extracellular space] → ADP [cytosol] + H+ [cytosol] + Phosphate [cytosol] + Choline sulfate [cytosol]
   Genes: LA749_RS05925 and LA749_RS05915 and WP_060459633.1 and WP_082137187.1

19. Cobalt transport via ABC system
   ATP [cytosol] + H2O [cytosol] + Co2+ [extracellular space] → ADP [cytosol] + Co2+ [cytosol] + H+ [cytosol] + Phosphate [cytosol]
   Genes: LA749_RS02065 and WP_060459213.1 and WP_060459214.1

20. COAt
   Coenzyme A [extracellular space] ⇌ Coenzyme A [cytosol]

21. L-carnitine transport via ABC system
   ATP [cytosol] + H2O [cytosol] + L-Carnitine [extracellular space] → ADP [cytosol] + L-Carnitine [cytosol] + H+ [cytosol] + Phosphate [cytosol]
   Genes: (LA749_RS04665 and LA749_RS04660) or (LA749_RS05925 and LA749_RS05915 and WP_060459633.1 and WP_082137187.1)

22. Copper export via ATPase, EC 3.6.3.4
   ATP [cytosol] + Cu2+ [cytosol] + H2O [cytosol] → ADP [cytosol] + H+ [cytosol] + Phosphate [cytosol] + Cu2+ [extracellular space]
   Genes: WP_060459412.1 or WP_060459865.1

23. Cys Gly transport in via symport
   Cys-Gly [extracellular space] + H+ [extracellular space] → Cys-Gly [cytosol] + H+ [cytosol]

24. Diacetyl transport out via proton antiport
   H+ [extracellular space] + Diacetyl [cytosol] → H+ [cytosol] + Diacetyl [extracellular space]

25. D-alanine transport via proton symport
   D-Alanine [extracellular space] + H+ [extracellular space] ⇌ D-Alanine [cytosol] + H+ [cytosol]
   Genes: LA749_RS07900 or WP_060459719.1

26. Dextrin transport in via proton symport
   H+ [extracellular space] + Dextrin [extracellular space] → H+ [cytosol] + Dextrin [cytosol]

27. D-serine transport via proton symport
   H+ [extracellular space] + D-Serine [extracellular space] ⇌ H+ [cytosol] + D-Serine [cytosol]
   Genes: LA749_RS07900 or WP_060459719.1

28. Ethanesulfonate transport via ABC system
   ATP [cytosol] + H2O [cytosol] + Ethanesulfonate [extracellular space] → ADP [cytosol] + H+ [cytosol] + Phosphate [cytosol] + Ethanesulfonate [cytosol]

29. Iron (II) transport via ABC system
   ATP [cytosol] + H2O [cytosol] + Fe2+ [extracellular space] → ADP [cytosol] + Fe2+ [cytosol] + H+ [cytosol] + Phosphate [cytosol]
   Genes: WP_060459435.1 or WP_060459774.1

30. Ferric iron uptake, plasma membrane
   Fe3+ [extracellular space] → Fe3+ [cytosol]

31. Folate transport via proton simport
   H+ [extracellular space] + Folate [extracellular space] ⇌ H+ [cytosol] + Folate [cytosol]

32. D-fructose transport via PEP:Pyr PTS
   Phosphoenolpyruvate [cytosol] + D-Fructose [extracellular space] → D-Fructose 1-phosphate [cytosol] + Pyruvate [cytosol]
   Genes: WP_060459767.1

33. D galactose transport in via proton symport
   D-Galactose [extracellular space] + H+ [extracellular space] → D-Galactose [cytosol] + H+ [cytosol]
   Genes: WP_060459866.1

34. Galactitol transport via PEP:Pyr PTS
   Phosphoenolpyruvate [cytosol] + Galactitol [extracellular space] → Galactitol 1-phosphate [cytosol] + Pyruvate [cytosol]

35. Gamma butyrobetaine transport in via ABC system
   ATP [cytosol] + H2O [cytosol] + Gamma-butyrobetaine [extracellular space] → ADP [cytosol] + Gamma-butyrobetaine [cytosol] + H+ [cytosol] + Phosphate [cytosol]
   Genes: LA749_RS05925 and LA749_RS05915 and WP_060459633.1 and WP_082137187.1

36. D gluconate transport via proton symport
   H+ [extracellular space] + D Gluconate [extracellular space] → H+ [cytosol] + D Gluconate [cytosol]

37. D-gluconate transport via proton symport, reversible
   D-Gluconate [extracellular space] + H+ [extracellular space] ⇌ D-Gluconate [cytosol] + H+ [cytosol]

38. L-glutamine transport via ABC system, EC 3.6.3.21
   ATP [cytosol] + H2O [cytosol] + L-Glutamine [extracellular space] → ADP [cytosol] + L-Glutamine [cytosol] + H+ [cytosol] + Phosphate [cytosol]
   Genes: (LA749_RS06320 and LA749_RS06315 and WP_060459673.1 and WP_060459674.1) or (LA749_RS01750 and LA749_RS01755 and WP_060459179.1 and WP_060459180.1)

39. L-glutamate transport via ABC system, EC 3.6.3.21
   ATP [cytosol] + H2O [cytosol] + L-Glutamate [extracellular space] → ADP [cytosol] + L-Glutamate [cytosol] + H+ [cytosol] + Phosphate [cytosol]
   Genes: WP_060459080.1 and WP_060459081.1

40. Na+/glutamate symport
   L-Glutamate [extracellular space] + Sodium [extracellular space] → L-Glutamate [cytosol] + Sodium [cytosol]
   Genes: WP_060459452.1

41. Glycine betaine transport via ABC system
   ATP [cytosol] + H2O [cytosol] + Glycine betaine [extracellular space] → ADP [cytosol] + Glycine betaine [cytosol] + H+ [cytosol] + Phosphate [cytosol]
   Genes: (LA749_RS04665 and LA749_RS04660) or (LA749_RS05925 and LA749_RS05915 and WP_060459633.1 and WP_082137187.1)

42. Glycine betaine transport via proton symport, reversible
   Glycine betaine [extracellular space] + H+ [extracellular space] ⇌ Glycine betaine [cytosol] + H+ [cytosol]

43. Glycerol transport via uniport (facilitated diffusion)
   Glycerol [extracellular space] → Glycerol [cytosol]
   Genes: WP_060459885.1

44. Hexadecanoate transport via proton symport
   H+ [periplasm] + Hexadecanoate (n-C16:0) [periplasm] → H+ [cytosol] + Hexadecanoate (n-C16:0) [cytosol]

45. L histidine reversible transport via proton symport
   H+ [extracellular space] + L-Histidine [extracellular space] ⇌ H+ [cytosol] + L-Histidine [cytosol]

46. Ydroxyphenylacetate transport in via proton symporter
   H+ [extracellular space] + 4-Hydroxyphenylacetate [extracellular space] ⇌ H+ [cytosol] + 4-Hydroxyphenylacetate [cytosol]

47. Hydroquinone transport inout via proton symport
   H+ [extracellular space] + Hydroquinone [extracellular space] ⇌ H+ [cytosol] + Hydroquinone [cytosol]

48. Indoleacetaldehyde transport  extracellular
   Indole 3 acetaldehyde [cytosol] ⇌ Indole 3 acetaldehyde [extracellular space]

49. L isoleucine reversible transport via proton symport
   H+ [extracellular space] + L-Isoleucine [extracellular space] ⇌ H+ [cytosol] + L-Isoleucine [cytosol]

50. Inosine transport in via proton symport
   H+ [extracellular space] + Inosine [extracellular space] → H+ [cytosol] + Inosine [cytosol]

51. L leucine reversible transport via proton symport
   H+ [extracellular space] + L-Leucine [extracellular space] ⇌ H+ [cytosol] + L-Leucine [cytosol]

52. Maltose transport via ABC system, EC 3.6.3.19
   ATP [cytosol] + H2O [cytosol] + Maltose [extracellular space] → ADP [cytosol] + H+ [cytosol] + Maltose [cytosol] + Phosphate [cytosol]

53. MALTHPabc
   ATP [cytosol] + H2O [cytosol] + Maltoheptaose [extracellular space] → ADP [cytosol] + H+ [cytosol] + Maltoheptaose [cytosol] + Phosphate [cytosol]

54. MAN1P transport inout via proton symport
   H+ [extracellular space] + D-Mannose 1-phosphate [extracellular space] ⇌ H+ [cytosol] + D-Mannose 1-phosphate [cytosol]

55. MAN6P transport inout via proton symport
   H+ [extracellular space] + D-Mannose 6-phosphate [extracellular space] ⇌ H+ [cytosol] + D-Mannose 6-phosphate [cytosol]

56. D-mannose transport via PEP:Pyr PTS
   Phosphoenolpyruvate [cytosol] + D-Mannose [extracellular space] → D-Mannose 6-phosphate [cytosol] + Pyruvate [cytosol]
   Genes: LA749_RS06085 and WP_056969961.1 and WP_060459650.1

57. Magnesium transport via ABC system, EC 3.6.3.2
   ATP [cytosol] + H2O [cytosol] + Magnesium [extracellular space] → ADP [cytosol] + H+ [cytosol] + Magnesium [cytosol] + Phosphate [cytosol]
   Genes: WP_060459731.1

58. Mannitol transport via PEP:Pyr PTS
   Phosphoenolpyruvate [cytosol] + D-Mannitol [extracellular space] → D-Mannitol 1-phosphate [cytosol] + Pyruvate [cytosol]
   Genes: LA749_RS06085 and WP_060459601.1 and WP_060459650.1

59. Manganese transport in via proton symport
   H+ [extracellular space] + Mn2+ [extracellular space] → H+ [cytosol] + Mn2+ [cytosol]
   Genes: WP_060459634.1

60. Sodium proton antiporter (H:NA is 2)
   Sodium [cytosol] + 2 H+ [extracellular space] → 2 H+ [cytosol] + Sodium [extracellular space]
   Genes: WP_060459486.1

61. O-antigen unit (O5) translocase
   H+ [periplasm] + Undecaprenyl diphosphate galactose-rhamnose-mannose-abequose-acetyl [cytosol] → H+ [cytosol] + Undecaprenyl diphosphate galactose-rhamnose-mannose-abequose-acetyl [periplasm]

62. O-antigen unit (O5) translocase
   Undecaprenyl diphosphate galactose-rhamnose-mannose-abequose-acetyl [periplasm] → Undecaprenyl diphosphate galactose-rhamnose-mannose-abequose-acetyl [extracellular space]

63. Octadecanoate transport via proton symport
   H+ [periplasm] + Octadecanoate (n-C18:0) [periplasm] → H+ [cytosol] + Octadecanoate (n-C18:0) [cytosol]

64. Octadecenoate transport via proton symport
   H+ [periplasm] + Octadecenoate (n-C18:1) [periplasm] → H+ [cytosol] + Octadecenoate (n-C18:1) [cytosol]

65. Phosphate transport via ABC system, EC 3.6.3.27
   ATP [cytosol] + H2O [cytosol] + Phosphate [extracellular space] → ADP [cytosol] + H+ [cytosol] + 2 Phosphate [cytosol]
   Genes: WP_060459244.1 or (pstA and WP_060459241.1 and WP_060459242.1 and WP_060459243.1 and WP_060459244.1)

66. L-proline transport via ABC system
   ATP [cytosol] + H2O [cytosol] + L-Proline [extracellular space] → ADP [cytosol] + H+ [cytosol] + Phosphate [cytosol] + L-Proline [cytosol]
   Genes: (LA749_RS04665 and LA749_RS04660) or (LA749_RS05925 and LA749_RS05915 and WP_060459633.1 and WP_082137187.1)

67. Raffinose transport in via proton symport
   H+ [extracellular space] + Raffinose [extracellular space] → H+ [cytosol] + Raffinose [cytosol]

68. Riboflavin transport in via proton symport
   H+ [extracellular space] + Riboflavin [extracellular space] → H+ [cytosol] + Riboflavin [cytosol]
   Genes: WP_060459495.1

69. Salicin transport via PEP:Pyr PTS
   Phosphoenolpyruvate [cytosol] + Salicin [extracellular space] → Pyruvate [cytosol] + Salicin 6-phosphate [cytosol]
   Genes: LA749_RS06085 and WP_060459034.1 and WP_060459650.1

70. L serine reversible transport via proton symport
   H+ [extracellular space] + L-Serine [extracellular space] ⇌ H+ [cytosol] + L-Serine [cytosol]
   Genes: LA749_RS07900 or WP_060459719.1

71. SKMt2
   H+ [extracellular space] + Shikimate [extracellular space] ⇌ H+ [cytosol] + Shikimate [cytosol]

72. Sulfur diffusion
   Sulfur [extracellular space] ⇌ Sulfur [cytosol]
   Genes: none (spontaneous)

73. Sucrose transport via PEP:Pyr PTS
   Phosphoenolpyruvate [cytosol] + Sucrose [extracellular space] → Pyruvate [cytosol] + Sucrose 6-phosphate [cytosol]
   Genes: (LA749_RS06085 and WP_060459034.1 and WP_060459650.1) or (LA749_RS06085 and WP_060459143.1 and WP_060459650.1)

74. Trehalose transport via PEP:Pyr PTS, EC 2.7.1.69
   Phosphoenolpyruvate [cytosol] + Trehalose [extracellular space] → Pyruvate [cytosol] + Alpha,alpha'-Trehalose 6-phosphate [cytosol]

75. L tryptophan reversible transport via proton symport
   H+ [extracellular space] + L-Tryptophan [extracellular space] ⇌ H+ [cytosol] + L-Tryptophan [cytosol]

76. Tetradecanoate transport via proton symport
   H+ [periplasm] + Tetradecanoate (n-C14:0) [periplasm] → H+ [cytosol] + Tetradecanoate (n-C14:0) [cytosol]

77. Trithionate transport
   Trithionate [extracellular space] → Trithionate [periplasm]

78. Uracil transport in via proton symport
   H+ [extracellular space] + Uracil [extracellular space] → H+ [cytosol] + Uracil [cytosol]
   Genes: WP_060459679.1

79. Urate permease
   H+ [extracellular space] + Urate [extracellular space] ⇌ H+ [cytosol] + Urate [cytosol]
   Genes: LA749_RS01695

80. L valine reversible transport via proton symport
   H+ [extracellular space] + L-Valine [extracellular space] ⇌ H+ [cytosol] + L-Valine [cytosol]

81. Xanthine transport in via proton symport
   H+ [extracellular space] + Xanthine [extracellular space] → H+ [cytosol] + Xanthine [cytosol]
   Genes: LA749_RS01695

82. D-xylose transport in via proton symport
   H+ [extracellular space] + D-Xylose [extracellular space] → H+ [cytosol] + D-Xylose [cytosol]
   Genes: WP_060459866.1

83. Zinc transport out via antiport
   Zinc [cytosol] + H+ [extracellular space] + Potassium [extracellular space] → H+ [cytosol] + Potassium [cytosol] + Zinc [extracellular space]
   Genes: WP_060459218.1

Genes: WP_060459589.1, WP_060459866.1, LA749_RS06085, WP_060459034.1, WP_060459650.1, WP_060459696.1, WP_060459853.1, WP_060459218.1, WP_060459514.1, LA749_RS04665, LA749_RS04660, LA749_RS05925, LA749_RS05915, WP_060459633.1, WP_082137187.1, LA749_RS05930, LA749_RS02065, WP_060459213.1, WP_060459214.1, WP_060459412.1, WP_060459865.1, LA749_RS07900, WP_060459719.1, WP_060459435.1, WP_060459774.1, WP_060459767.1, LA749_RS06320, LA749_RS06315, WP_060459673.1, WP_060459674.1, LA749_RS01750, LA749_RS01755, WP_060459179.1, WP_060459180.1, WP_060459080.1, WP_060459081.1, WP_060459452.1, WP_060459885.1, WP_056969961.1, WP_060459731.1, WP_060459601.1, WP_060459634.1, WP_060459486.1, WP_060459244.1, pstA, WP_060459241.1, WP_060459242.1, WP_060459243.1, WP_060459495.1, WP_060459143.1, WP_060459679.1, LA749_RS01695